Pathway: Teichoic acid biosynthesis - Leptotrichia hofstadii
KEGG pathway lhf00552
Organism: Leptotrichia hofstadii (Prokaryotes > Bacteria > Fusobacteriota > Leptotrichia)
Genes are placed on KEGG's reference pathway by orthology. The organism may not use every step.
Only part of this genome's gene assignments is listed here.
Class: Metabolism > Glycan biosynthesis and metabolism

[Reactions]
di-trans,poly-cis-Undecaprenyl diphosphate => di-trans,poly-cis-Undecaprenyl phosphate. di-trans,poly-cis-Undecaprenyl diphosphate + H2O <=> di-trans,poly-cis-Undecaprenyl phosphate + Orthophosphate (R05627, EC 3.6.1.27). Catalysed by undecaprenyl-diphosphatase: JCM16775_2146; undecaprenyl-diphosphatase: JCM16775_2339.
CDP-glycerol + 4-O-[(2R)-1-Glycerophospho]-N-acetyl-beta-D-mannosaminyl-(1->4)-N-acetyl-alpha-D-glucosaminyl-diphospho-ditrans,octacis-undecaprenol => PolyGroP-WTA. n CDP-glycerol + 4-O-[(2R)-1-Glycerophospho]-N-acetyl-beta-D-mannosaminyl-(1->4)-N-acetyl-alpha-D-glucosaminyl-diphospho-ditrans,octacis-undecaprenol <=> n CMP + PolyGroP-WTA (R12861, EC 2.7.8.12). Catalysed by CDP-glycerol glycerophosphotransferase: JCM16775_2107.
UDP-D-glucose + 1,2-Diacyl-sn-glycerol => alpha-Glc-DAG. UDP-D-glucose + 1,2-Diacyl-sn-glycerol <=> UDP + alpha-Glc-DAG (R12902, EC 2.4.1.337). Catalysed by 1,2-diacylglycerol 3-alpha-glucosyltransferase: JCM16775_0110.

[Other genes on the map]
JCM16775_1997: cell envelope-related transcriptional attenuator [K01005; EC 2.7.8.-]
